Organism: Kalanchoe marnieriana
Source: PlantRegMap
Method: promoter scan with the factor's binding motif, no further support

Genes with the motif in their promoter (542):
Kalax.0001s0003 Kalax.0001s0126 Kalax.0001s0264 Kalax.0002s0125 Kalax.0002s0133 Kalax.0002s0153 Kalax.0002s0309 Kalax.0003s0027 Kalax.0003s0115 Kalax.0003s0177 Kalax.0004s0153 Kalax.0004s0176 Kalax.0006s0030 Kalax.0006s0041 Kalax.0006s0089 Kalax.0006s0115 Kalax.0006s0158 Kalax.0007s0042 Kalax.0007s0089 Kalax.0008s0013 Kalax.0008s0127 Kalax.0008s0206 Kalax.0008s0214 Kalax.0009s0017 Kalax.0009s0027
Kalax.0009s0047 Kalax.0009s0205 Kalax.0010s0261 Kalax.0012s0076 Kalax.0012s0210 Kalax.0012s0240 Kalax.0013s0038 Kalax.0013s0088 Kalax.0013s0107 Kalax.0015s0121 Kalax.0015s0127 Kalax.0015s0152 Kalax.0016s0013 Kalax.0016s0037 Kalax.0016s0183 Kalax.0017s0048 Kalax.0017s0060 Kalax.0017s0105 Kalax.0018s0029 Kalax.0018s0144 Kalax.0019s0006 Kalax.0019s0054 Kalax.0019s0117 Kalax.0020s0059 Kalax.0020s0149
Kalax.0021s0045 Kalax.0021s0140 Kalax.0022s0166 Kalax.0022s0180 Kalax.0023s0042 Kalax.0023s0086 Kalax.0023s0120 Kalax.0023s0151 Kalax.0023s0162 Kalax.0024s0043 Kalax.0025s0070 Kalax.0025s0120 Kalax.0026s0014 Kalax.0026s0019 Kalax.0026s0031 Kalax.0026s0173 Kalax.0028s0154 Kalax.0028s0155 Kalax.0028s0159 Kalax.0030s0056 Kalax.0030s0097 Kalax.0031s0116 Kalax.0031s0125 Kalax.0032s0022 Kalax.0034s0013
Kalax.0034s0142 Kalax.0034s0143 Kalax.0035s0012 Kalax.0035s0097 Kalax.0036s0098 Kalax.0036s0104 Kalax.0036s0105 Kalax.0037s0128 Kalax.0037s0144 Kalax.0038s0058 Kalax.0038s0108 Kalax.0038s0113 Kalax.0039s0033 Kalax.0039s0034 Kalax.0039s0042 Kalax.0040s0033 Kalax.0040s0059 Kalax.0042s0030 Kalax.0043s0004 Kalax.0043s0005 Kalax.0043s0013 Kalax.0044s0031 Kalax.0046s0053 Kalax.0046s0071 Kalax.0047s0092
Kalax.0049s0106 Kalax.0049s0117 Kalax.0050s0099 Kalax.0050s0103 Kalax.0051s0031 Kalax.0053s0101 Kalax.0054s0064 Kalax.0054s0079 Kalax.0055s0052 Kalax.0055s0053 Kalax.0057s0162 Kalax.0058s0011 Kalax.0058s0098 Kalax.0061s0066 Kalax.0061s0104 Kalax.0061s0145 Kalax.0063s0054 Kalax.0064s0002 Kalax.0064s0017 Kalax.0064s0038 Kalax.0064s0082 Kalax.0064s0102 Kalax.0065s0047 Kalax.0065s0053 Kalax.0068s0108
Kalax.0069s0013 Kalax.0069s0064 Kalax.0069s0084 Kalax.0070s0061 Kalax.0071s0011 Kalax.0073s0027 Kalax.0074s0030 Kalax.0077s0013 Kalax.0077s0084 Kalax.0078s0038 Kalax.0080s0017 Kalax.0080s0035 Kalax.0080s0062 Kalax.0082s0103 Kalax.0086s0002 Kalax.0087s0016 Kalax.0087s0017 Kalax.0087s0052 Kalax.0087s0079 Kalax.0087s0080 Kalax.0089s0097 Kalax.0090s0058 Kalax.0091s0051 Kalax.0091s0089 Kalax.0092s0053
Kalax.0095s0045 Kalax.0097s0026 Kalax.0097s0027 Kalax.0098s0028 Kalax.0102s0104 Kalax.0103s0013 Kalax.0104s0012 Kalax.0104s0027 Kalax.0104s0028 Kalax.0105s0067 Kalax.0107s0043 Kalax.0108s0068 Kalax.0109s0053 Kalax.0110s0007 Kalax.0110s0024 Kalax.0110s0053 Kalax.0111s0081 Kalax.0112s0081 Kalax.0114s0015 Kalax.0114s0094 Kalax.0115s0017 Kalax.0115s0045 Kalax.0117s0030 Kalax.0117s0031 Kalax.0117s0072
Kalax.0117s0073 Kalax.0118s0079 Kalax.0118s0084 Kalax.0119s0003 Kalax.0119s0004 Kalax.0119s0018 Kalax.0120s0022 Kalax.0122s0026 Kalax.0124s0050 Kalax.0124s0061 Kalax.0124s0075 Kalax.0125s0004 Kalax.0125s0023 Kalax.0127s0074 Kalax.0128s0035 Kalax.0130s0023 Kalax.0131s0054 Kalax.0133s0028 Kalax.0134s0021 Kalax.0134s0055 Kalax.0135s0047 Kalax.0135s0050 Kalax.0135s0054 Kalax.0136s0043 Kalax.0136s0127
Kalax.0137s0053 Kalax.0140s0020 Kalax.0140s0026 Kalax.0140s0027 Kalax.0141s0030 Kalax.0142s0074 Kalax.0143s0019 Kalax.0143s0043 Kalax.0147s0072 Kalax.0148s0028 Kalax.0153s0005 Kalax.0154s0042 Kalax.0154s0053 Kalax.0158s0001 Kalax.0162s0023 Kalax.0162s0050 Kalax.0163s0022 Kalax.0165s0045 Kalax.0166s0052 Kalax.0167s0025 Kalax.0167s0037 Kalax.0174s0038 Kalax.0175s0008 Kalax.0176s0062 Kalax.0177s0048
Kalax.0177s0049 Kalax.0178s0024 Kalax.0179s0057 Kalax.0180s0048 Kalax.0181s0012 Kalax.0182s0028 Kalax.0185s0014 Kalax.0185s0030 Kalax.0189s0042 Kalax.0189s0072 Kalax.0193s0022 Kalax.0193s0063 Kalax.0196s0017 Kalax.0196s0018 Kalax.0196s0021 Kalax.0196s0023 Kalax.0196s0050 Kalax.0196s0080 Kalax.0197s0023 Kalax.0203s0007 Kalax.0204s0026 Kalax.0204s0083 Kalax.0205s0009 Kalax.0205s0010 Kalax.0205s0027
Kalax.0205s0039 Kalax.0205s0040 Kalax.0206s0035 Kalax.0208s0010 Kalax.0211s0002 Kalax.0214s0023 Kalax.0215s0025 Kalax.0215s0041 Kalax.0220s0007 Kalax.0222s0003 Kalax.0222s0038 Kalax.0228s0025 Kalax.0229s0019 Kalax.0232s0035 Kalax.0234s0045 Kalax.0234s0046 Kalax.0239s0068 Kalax.0241s0016 Kalax.0241s0072 Kalax.0242s0018 Kalax.0244s0044 Kalax.0245s0011 Kalax.0247s0017 Kalax.0250s0035 Kalax.0250s0037
Kalax.0254s0006 Kalax.0255s0014 Kalax.0257s0004 Kalax.0259s0008 Kalax.0260s0017 Kalax.0262s0005 Kalax.0264s0020 Kalax.0265s0039 Kalax.0266s0046 Kalax.0266s0047 Kalax.0267s0063 Kalax.0269s0025 Kalax.0270s0002 Kalax.0270s0004 Kalax.0272s0035 Kalax.0273s0039 Kalax.0273s0046 Kalax.0274s0037 Kalax.0275s0027 Kalax.0279s0047 Kalax.0291s0003 Kalax.0297s0031 Kalax.0298s0025 Kalax.0298s0026 Kalax.0301s0030
Kalax.0305s0009 Kalax.0308s0005 Kalax.0309s0038 Kalax.0310s0013 Kalax.0311s0051 Kalax.0314s0036 Kalax.0316s0011 Kalax.0316s0023 Kalax.0320s0033 Kalax.0321s0010 Kalax.0322s0030 Kalax.0326s0011 Kalax.0329s0033 Kalax.0329s0040 Kalax.0330s0004 Kalax.0334s0026 Kalax.0334s0046 Kalax.0340s0019 Kalax.0341s0031 Kalax.0345s0007 Kalax.0347s0004 Kalax.0347s0035 Kalax.0354s0042 Kalax.0356s0037 Kalax.0360s0036
Kalax.0367s0021 Kalax.0371s0030 Kalax.0379s0033 Kalax.0384s0017 Kalax.0387s0007 Kalax.0388s0023 Kalax.0389s0006 Kalax.0391s0020 Kalax.0393s0004 Kalax.0394s0020 Kalax.0396s0007 Kalax.0398s0013 Kalax.0406s0007 Kalax.0407s0004 Kalax.0407s0010 Kalax.0411s0020 Kalax.0420s0024 Kalax.0421s0043 Kalax.0421s0044 Kalax.0422s0021 Kalax.0423s0028 Kalax.0423s0030 Kalax.0426s0032 Kalax.0432s0033 Kalax.0433s0001
Kalax.0440s0006 Kalax.0449s0002 Kalax.0454s0013 Kalax.0454s0018 Kalax.0464s0005 Kalax.0468s0007 Kalax.0469s0026 Kalax.0479s0022 Kalax.0481s0029 Kalax.0481s0030 Kalax.0485s0002 Kalax.0485s0021 Kalax.0491s0030 Kalax.0492s0025 Kalax.0492s0043 Kalax.0493s0018 Kalax.0494s0005 Kalax.0496s0032 Kalax.0498s0020 Kalax.0503s0035 Kalax.0507s0012 Kalax.0508s0003 Kalax.0508s0004 Kalax.0508s0025 Kalax.0510s0012
Kalax.0512s0023 Kalax.0514s0021 Kalax.0514s0022 Kalax.0516s0027 Kalax.0518s0023 Kalax.0520s0005 Kalax.0520s0019 Kalax.0523s0009 Kalax.0525s0002 Kalax.0530s0022 Kalax.0530s0023 Kalax.0535s0009 Kalax.0539s0015 Kalax.0541s0036 Kalax.0544s0010 Kalax.0545s0011 Kalax.0549s0013 Kalax.0549s0018 Kalax.0549s0019 Kalax.0554s0014 Kalax.0555s0015 Kalax.0557s0021 Kalax.0568s0004 Kalax.0568s0035 Kalax.0568s0038
Kalax.0573s0013 Kalax.0579s0006 Kalax.0579s0007 Kalax.0585s0016 Kalax.0587s0001 Kalax.0587s0005 Kalax.0589s0002 Kalax.0589s0010 Kalax.0600s0006 Kalax.0606s0018 Kalax.0614s0026 Kalax.0621s0024 Kalax.0622s0014 Kalax.0623s0016 Kalax.0624s0012 Kalax.0626s0019 Kalax.0627s0007 Kalax.0627s0016 Kalax.0632s0005 Kalax.0635s0010 Kalax.0644s0008 Kalax.0645s0011 Kalax.0649s0010 Kalax.0653s0026 Kalax.0670s0012
Kalax.0671s0008 Kalax.0675s0008 Kalax.0678s0016 Kalax.0679s0017 Kalax.0682s0008 Kalax.0683s0010 Kalax.0690s0003 Kalax.0702s0008 Kalax.0703s0010 Kalax.0706s0019 Kalax.0707s0009 Kalax.0708s0001 Kalax.0710s0020 Kalax.0712s0011 Kalax.0714s0010 Kalax.0718s0009 Kalax.0722s0022 Kalax.0729s0013 Kalax.0730s0015 Kalax.0731s0009 Kalax.0731s0024 Kalax.0739s0007 Kalax.0750s0010 Kalax.0760s0015 Kalax.0760s0016
Kalax.0770s0002 Kalax.0773s0022 Kalax.0778s0005 Kalax.0779s0002 Kalax.0782s0005 Kalax.0782s0015 Kalax.0792s0004 Kalax.0792s0005 Kalax.0793s0021 Kalax.0793s0022 Kalax.0799s0007 Kalax.0804s0017 Kalax.0805s0018 Kalax.0810s0026 Kalax.0815s0006 Kalax.0816s0007 Kalax.0818s0004 Kalax.0830s0005 Kalax.0834s0007 Kalax.0840s0009 Kalax.0858s0012 Kalax.0874s0009 Kalax.0877s0003 Kalax.0884s0015 Kalax.0903s0005
Kalax.0905s0004 Kalax.0910s0012 Kalax.0928s0015 Kalax.0928s0016 Kalax.0938s0001 Kalax.0958s0003 Kalax.0959s0004 Kalax.0983s0006 Kalax.0989s0004 Kalax.0997s0004 Kalax.1002s0014 Kalax.1003s0006 Kalax.1004s0007 Kalax.1025s0012 Kalax.1025s0014 Kalax.1026s0004 Kalax.1031s0003 Kalax.1041s0003 Kalax.1048s0004 Kalax.1051s0004 Kalax.1059s0005 Kalax.1068s0003 Kalax.1068s0009 Kalax.1069s0010 Kalax.1073s0009
Kalax.1077s0008 Kalax.1088s0006 Kalax.1091s0002 Kalax.1091s0008 Kalax.1101s0005 Kalax.1103s0002 Kalax.1111s0003 Kalax.1111s0012 Kalax.1135s0005 Kalax.1147s0002 Kalax.1150s0003 Kalax.1156s0010 Kalax.1160s0008 Kalax.1166s0005 Kalax.1193s0004 Kalax.1211s0009 Kalax.1224s0002 Kalax.1261s0004 Kalax.1262s0007 Kalax.1265s0001 Kalax.1283s0001 Kalax.1294s0008 Kalax.1315s0004 Kalax.1325s0011 Kalax.1338s0004
Kalax.1366s0001 Kalax.1389s0002 Kalax.1404s0006 Kalax.1430s0005 Kalax.1443s0004 Kalax.1465s0003 Kalax.1491s0003 Kalax.1524s0005 Kalax.1545s0002 Kalax.1570s0003 Kalax.1612s0004 Kalax.1627s0002 Kalax.1721s0003 Kalax.1824s0001 Kalax.1832s0002 Kalax.1832s0003 Kalax.3165s0001

Regulon: Kalax.0022s0203 targets
